Cell division > cytokinesis > endoplasmic reticulum (ER) reorganisation > ER-tubule curvature-inducing protein (Reticulon)
Glycine max, MapMan bin assignment (MapMan store resource 533)

Identifier: 13.4.5.1
Parent bin: Cell division > cytokinesis > endoplasmic reticulum (ER) reorganisation

Genes assigned to this bin (26):
glyma.01g001400, glyma.01g183200, glyma.18g126400, LOC100306402, LOC100500122, LOC100527029, LOC100527732, LOC100527903, LOC100775554, LOC100776757, LOC100776896, LOC100778096, LOC100779587, LOC100779788, LOC100782928, LOC100787981, LOC100790190, LOC100793221, LOC100793862, LOC100796111, LOC100801782, LOC100809028, LOC100809125, LOC100811024, LOC112998391,
LOC547494
